very long chain fatty acid biosynthesis I

Organism: Cannabis sativa Purple Kush
Source: Csativa_pkCyc enzyme list, placed on PMN pathways by enzyme name (computationally predicted pathway/genome database)

Steps:
1. a very-long-chain 2,3,4-saturated fatty acyl CoA + malonyl-CoA => a very-long-chain 3-oxoacyl-CoA + CO2 + coenzyme A (EC 2.3.1.199; RXN-7697)
   enzyme: very-long-chain 3-ketoacyl-CoA synthase, encoded by PK21051.1, PK00400.1, PK06805.1, PK22284.1, PK17619.1, PK18788.1, PK09173.1, PK12866.1, PK16176.1, PK23561.1, PK11840.1, PK14737.1, PK09007.1, PK26167.1, PK12276.1, PK21691.1, PK24947.1, PK14824.1, PK05586.1
2. a very-long-chain 3-oxoacyl-CoA + NADPH + H+ => a very-long-chain (3R)-3-hydroxyacyl-CoA + NADP+ (EC 1.1.1.330; RXN-7698)
   enzyme: very-long-chain 3-oxoacyl-CoA reductase, encoded by PK15013.1, PK06187.1, PK23989.1, PK28956.1, PK05917.1, PK19518.1, PK26902.1, PK07658.1, PK02221.1, PK04148.1, PK09012.1, PK06276.1
3. a very-long-chain (3R)-3-hydroxyacyl-CoA => a very-long-chain (2E)-2-enoyl-CoA + H2O (EC 4.2.1.134; RXN-11750)
   enzyme: very-long-chain 3-hydroxyacyl-CoA dehydratase, encoded by PK06946.1, PK12739.1
4. a very-long-chain (2E)-2-enoyl-CoA + NADPH + H+ => a very-long-chain 2,3,4-saturated fatty acyl CoA + NADP+ (EC 1.3.1.93; RXN-7711)
   enzyme: very-long-chain enoyl-CoA reductase, encoded by PK10250.1, PK24984.1

Genes (35): PK21051.1, PK00400.1, PK06805.1, PK22284.1, PK17619.1, PK18788.1, PK09173.1, PK12866.1, PK16176.1, PK23561.1, PK11840.1, PK14737.1, PK09007.1, PK26167.1, PK12276.1, PK21691.1, PK24947.1, PK14824.1, PK05586.1, PK15013.1, PK06187.1, PK23989.1, PK28956.1, PK05917.1, PK19518.1, PK26902.1, PK07658.1, PK02221.1, PK04148.1, PK09012.1, PK06276.1, PK06946.1, PK12739.1, PK10250.1, PK24984.1

Identifier: PWY-5080
Synonyms: VLCFAs biosynthesis I; VLCFAs biosynthesis
Pathway class: Fatty Acid Biosynthesis
Evidence in the reference record: computational

Summary (from the reference record of this pathway):
A significant amount of the fatty acids synthesized in animals by the cytosolic enzyme complex fatty acid synthase (FAS) or taken up by the diet are further elongated into very long chain fatty acids (VLCFAs), which are at least 22 carbons in length. VLCFAs are also important in plants, where they are the main constituents of hydrophobic polymers (such as cuticular waxes, seed oils and membrane sphigolipids) that prevent dessication at the leaf surface and provide stability to pollen grains [PMID 15277688]. VLCFAs are synthesized in the endoplasmic reticulum by sequential addition of C2 moieties from malonyl-CoA to preformed C18 acyl groups derived from the de novo fatty acid biosynthesis pathway. Each elongation cycle is composed of 4 reactions, similar to that of de novo fatty acid biosynthesis, condensation of a long-chain acyl-CoA and malonyl-CoA to form a 3-oxoacyl-CoA, reduction to a 3-hydroxyacyl-CoA, dehydration to a trans-2,3-dehydroacyl-CoA, and a final reduction to yield a chain-elongated fatty acyl-CoA [PMID 16564093]. Unlike in de novo fatty acid biosynthesis, malonyl-CoA rather than a malonyl-[acp] is used in the condensing reaction. The elongation cycle is catalyzed by a membrane-bound enzyme complex, the elongase [PMID 10907783], which is composed of four enzymes, 3-ketoacyl-CoA synthase or condensing enzyme [PMID 11341960], 3-ketoacyl-CoA reductase, 3-hydroxyacyl-CoA dehydratase and enoyl-CoA reductase [PMID 15829606]. Substrate and tissue specificity of VLCFAs elongation is determined by the condensing enzyme, which catalyzes the rate-limiting reaction. Both saturated and unsaturated fatty acids are elongated via this pathway. Both NADPH and NADH were shown used as the effective reducing power in the two reduction steps, however in many reported cases NADPH is the 'preferred' reductant (reviewed in [PMID 8190743] and [PMID 16564093]).
